# Monobactam biosynthesis - Gelria sp. Kuro-4
KEGG pathway gek00261
Organism: Gelria sp. Kuro-4 (Prokaryotes > Bacteria > Clostridia > Gelria)
Genes are placed on KEGG's reference pathway by orthology. The organism may not use every step.
Only part of this genome's gene assignments is listed here.
Class: Metabolism > Biosynthesis of other secondary metabolites

[Reactions]
L-Aspartate => 4-Phospho-L-aspartate. ATP + L-Aspartate <=> ADP + 4-Phospho-L-aspartate (R00480, EC 2.7.2.4). Catalysed by aspartate kinase: kuro4_17610.
Pyruvate + L-Aspartate 4-semialdehyde => (2S,4S)-4-Hydroxy-2,3,4,5-tetrahydrodipicolinate. L-Aspartate 4-semialdehyde + Pyruvate <=> (2S,4S)-4-Hydroxy-2,3,4,5-tetrahydrodipicolinate + H2O (R10147, EC 4.3.3.7). Catalysed by 4-hydroxy-tetrahydrodipicolinate synthase: dapA (kuro4_17620).
(2S,4S)-4-Hydroxy-2,3,4,5-tetrahydrodipicolinate => 2,3,4,5-Tetrahydrodipicolinate. 2,3,4,5-Tetrahydrodipicolinate + NAD+ + H2O <=> (2S,4S)-4-Hydroxy-2,3,4,5-tetrahydrodipicolinate + NADH + H+ (R04198, EC 1.17.1.8). Catalysed by 4-hydroxy-tetrahydrodipicolinate reductase: dapB (kuro4_17590).
(2S,4S)-4-Hydroxy-2,3,4,5-tetrahydrodipicolinate => 2,3,4,5-Tetrahydrodipicolinate. 2,3,4,5-Tetrahydrodipicolinate + NADP+ + H2O <=> (2S,4S)-4-Hydroxy-2,3,4,5-tetrahydrodipicolinate + NADPH + H+ (R04199, EC 1.17.1.8). Catalysed by 4-hydroxy-tetrahydrodipicolinate reductase: dapB.
(S)-4-Hydroxymandelate => 4-Hydroxyphenylglyoxylate. (S)-4-Hydroxymandelate + Oxygen <=> 4-Hydroxyphenylglyoxylate + Hydrogen peroxide (R06633, EC 1.1.3.46). Catalysed by 4-hydroxymandelate oxidase: kuro4_13110.

[Other genes on the map]
asd (kuro4_17600): aspartate-semialdehyde dehydrogenase [K00133; EC 1.2.1.11]
